L-homocysteine biosynthesis in Cystoisospora suis

Class: Amino-acid biosynthesis. Proteins placed by automatic annotation (unreviewed entries).

Sub-pathway: L-homocysteine from S-adenosyl-L-homocysteine
Step 1 of 1: adenosylhomocysteinase (EC 3.13.2.1). Genes: CSUI_011172 (A0A2C6KEU3)
  S-adenosyl-L-homocysteine + H2O = L-homocysteine + adenosine [RHEA:21708]
